cyclopropane fatty acid (CFA) biosynthesis in Hypericibacter adhaerens
Subsystem of Hypericibacter-adhaerens (paromita98/RECONSTRUCTION-OF-GENOME-SCALE-METABOLIC-MODEL), a genome-scale metabolic model of Hypericibacter adhaerens. It holds 5 reactions and 1 gene.

reaction | equation | compartment | EC | gene rule | PMID
S-Adenosyl-L-methionine:unsaturated-phospholipid methyltransferase (cyclizing) | S-Adenosyl-L-methionine + Phospholipid olefinic fatty acid -> H+ + S-Adenosyl-homocysteine + Phospholipid cyclopropane fatty acid | cytosol | 2.1.1.79 | NZ_CP042582_1_3502748_3503923 | -
cyclopropane fatty acid synthase (Phosphatidylethanolamine, n-C16:0) | 2 S-Adenosyl-L-methionine + phosphatidylethanolamine dihexadec-9enoyl -> 3 H+ + 2 S-Adenosyl-homocysteine + cyclopropane phosphatidylethanolamine dihexadec-9,10-cyclo-anoyl | cytosol | 2.1.1.79 | NZ_CP042582_1_3502748_3503923 | -
cyclopropane fatty acid synthase (Phosphatidylglycerol, n-C16:0) | 2 S-Adenosyl-L-methionine + Phosphatidylglycerol dihexadec-9-enoyl -> 2 H+ + 2 S-Adenosyl-homocysteine + cyclopropane phosphatidylglycerol dihexadec-9,10-cyclo-anoyl | cytosol | 2.1.1.79 | NZ_CP042582_1_3502748_3503923 | -
cyclopropane fatty acid synthase (Phosphatidylethanolamine, n-C18:0) | 2 S-Adenosyl-L-methionine + phosphatidylethanolamine dioctadec-11-enoyl -> 3 H+ + 2 S-Adenosyl-homocysteine + cyclopropane phosphatidylethanolamine dioctadec-11,12-cyclo-anoyl | cytosol | 2.1.1.79 | NZ_CP042582_1_3502748_3503923 | -
cyclopropane fatty acid synthase (Phosphatidylglycerol, n-C18:0) | 2 S-Adenosyl-L-methionine + Phosphatidylglycerol dioctadec-11-enoyl -> 2 H+ + 2 S-Adenosyl-homocysteine + cyclopropane phosphatidylglycerol dioctadec-11,12-cyclo-anoyl | cytosol | 2.1.1.79 | NZ_CP042582_1_3502748_3503923 | -